Pathway: Phenylalanine metabolism - Mariprofundus ferrinatatus
KEGG pathway mfn00360
Organism: Mariprofundus ferrinatatus (Prokaryotes > Bacteria > other Pseudomonadota > Mariprofundus)
Derived from the reference map by orthology, which does not show that the pathway is active here.
Class: Metabolism > Amino acid metabolism

[Reactions]
  trans-Cinnamate => cis-3-(3-Carboxyethenyl)-3,5-cyclohexadiene-1,2-diol. trans-Cinnamate + Oxygen + NADH + H+ <=> cis-3-(3-Carboxyethenyl)-3,5-cyclohexadiene-1,2-diol + NAD+ (R06783, EC 1.14.12.19). Catalysed by 3-phenylpropionate/trans-cinnamate dioxygenase ferredoxin component: Ga0123462_0064.
  Phenylpropanoate => cis-3-(Carboxy-ethyl)-3,5-cyclo-hexadiene-1,2-diol. Phenylpropanoate + Oxygen + NADH + H+ <=> cis-3-(Carboxy-ethyl)-3,5-cyclo-hexadiene-1,2-diol + NAD+ (R06782, EC 1.14.12.19). Catalysed by 3-phenylpropionate/trans-cinnamate dioxygenase ferredoxin component: Ga0123462_0064.
  Phenylpyruvate <=> L-Phenylalanine. L-Phenylalanine + 2-Oxoglutarate <=> Phenylpyruvate + L-Glutamate (R00694, EC 2.6.1.1, 2.6.1.9). Catalysed by aspartate aminotransferase: Ga0123462_1580; histidinol-phosphate aminotransferase: Ga0123462_0367, Ga0123462_0571.
  Phenylpyruvate <=> 2-Hydroxy-3-phenylpropenoate (R01378, EC 5.3.2.1). Catalysed by phenylpyruvate tautomerase: Ga0123462_1699.
  D-Phenylalanine <=> Phenylpyruvate. D-Phenylalanine + 2-Oxoglutarate <=> Phenylpyruvate + D-Glutamate (R01582, EC 2.6.1.21). Catalysed by D-alanine transaminase: Ga0123462_0923.

[Compounds on the reference map, across all species]
Pyruvate; Acetyl-CoA; Succinate; L-Phenylalanine; L-Tyrosine; Acetaldehyde; Succinyl-CoA; Fumarate; Phenylpyruvate; trans-Cinnamate; Benzoyl-CoA; Phenylacetyl-CoA; 2-Hydroxy-2,4-pentadienoate; Phenylacetaldehyde; 4-Hydroxyphenylacetate; 3-(2-Hydroxyphenyl)propanoate; trans-2-Hydroxycinnamate; alpha-Oxo-benzeneacetic acid; 3-Oxoadipyl-CoA; D-Phenylalanine; 2-Phenylacetamide; 2-Hydroxy-3-phenylpropenoate; N-Acetyl-L-phenylalanine; 4-Hydroxy-2-oxopentanoate; 3-(2,3-Dihydroxyphenyl)propanoate; Phenylacetylglutamine; 2-Hydroxy-6-oxonona-2,4-diene-1,9-dioate; Phenethylamine; 3-Hydroxyphenylacetate; Phenylacetylglycine; Phenyllactate; Phenylpropanoate; 2-Hydroxyphenylacetate; Phenylethyl alcohol; 2,6-Dihydroxyphenylacetate; Phenylacetic acid; 3-(3-Hydroxyphenyl)propanoic acid; cis-3-(Carboxy-ethyl)-3,5-cyclo-hexadiene-1,2-diol; trans-3-Hydroxycinnamate; cis-3-(3-Carboxyethenyl)-3,5-cyclohexadiene-1,2-diol; trans-2,3-Dihydroxycinnamate; 2-Hydroxy-6-ketononatrienedioate; 5-Carboxy-2-pentenoyl-CoA; (3S)-3-Hydroxyadipyl-CoA; Phenylglyoxylyl-CoA; 3-Oxo-5,6-dehydrosuberyl-CoA; 3-Oxo-5,6-dehydrosuberyl-CoA semialdehyde; 2-Oxepin-2(3H)-ylideneacetyl-CoA; 2-(1,2-Epoxy-1,2-dihydrophenyl)acetyl-CoA; Polyporic acid; Ascocorynin

[Related pathways]
  Glycolysis / Gluconeogenesis; Citrate cycle (TCA cycle); Tyrosine metabolism; Benzoate degradation; Phenylalanine, tyrosine and tryptophan biosynthesis
